Amotl2
Organism: Mus musculus (translated from human by orthology)
Evidence: text mining, prediction, high-throughput screens or automatic expansion of pathway diagrams; not curated as such by hand
Identifier: A0A087WRL8

Text-mined or predicted regulation:
1. Transcription factors without a cited paper, each regulates transcription of Amotl2: Atf2, Foxm1, Sp4, Tcf7l2 [ReMap, DoRothEA confidence D]; Ctcf, Foxa1, Gata3, Hnf4a, Mitf, Prdm14, Stat1 [PAZAR, DoRothEA confidence D]; E2f1, Ep300 [ENCODE-proximal]; Esr1 [ENCODE-proximal, JASPAR, PAZAR, DoRothEA confidence C]; Ets1 [PAZAR, ReMap, DoRothEA confidence B]; Foxp1 [HOCOMOCO, PAZAR, DoRothEA confidence C]; Gata2 [ENCODE-proximal, PAZAR, DoRothEA confidence D]; Tcf4 [ENCODE-proximal, ReMap, DoRothEA confidence D]; Tfap2c [ENCODE-proximal, HOCOMOCO, PAZAR, DoRothEA confidence C]